Lipoprotein biosynthesis (signal peptide cleavage) in Nocardioides panaciterrulae

Class: Protein modification. Proteins placed by automatic annotation (unreviewed entries).

Other members. Genes: lspA (BJZ21_001571, A0A7Y9E5B4)
